Col9a3
Organism: Mus musculus (translated from human by orthology)
Evidence: text mining, prediction, high-throughput screens or automatic expansion of pathway diagrams; not curated as such by hand
Identifier: A2ACT7

Text-mined or predicted regulation:
- Transcription factors without a cited paper, each regulates transcription of Col9a3: Ccnt2, E2f6, Ep300, Gata1, Gata2, Hdac2, Max, Myc, Srf, Tal1, Usf1 [ENCODE-distal]; Cebpa, Ctcf, Foxa1, Gata3, Hnf4a, Mitf, Stat1, Tfap2c, Tp53, Vdr [PAZAR, DoRothEA confidence D]; Egr1 [ENCODE-distal, PAZAR, DoRothEA confidence D]; Esr1 [ENCODE-proximal, PAZAR, DoRothEA confidence D]; Kdm5b, Klf5, Maz, Mbd2, Mbd3, Mnt, Nr2f1, Prdm14, Srebf2, Zhx1 [ReMap, DoRothEA confidence D]; Zbtb7a [ENCODE-distal, ReMap, DoRothEA confidence D]